Fanconi anemia pathway - Plasmodium relictum
KEGG pathway prel03460
Organism: Plasmodium relictum (Eukaryotes > Protists > Alveolates > Apicomplexans)
Genes are placed on KEGG's reference pathway by orthology. The organism may not use every step.
Only part of this genome's gene assignments is listed here.
Class: Genetic Information Processing > Replication and repair

Interactions and regulation (reference wiring, genes placed by orthology):
  The complex of RECQ1 + TOP3 binds RPA1/RPA3.

Genes:
  TOP3 (PRELSG_1250800): DNA topoisomerase 3, putative [K03165; EC 5.6.2.1]
  RAD51 (PRELSG_0904600): DNA repair protein RAD51, putative [K04482]
  RPA1 (PRELSG_0306800): replication protein A1, large subunit, putative [K07466]
  MLH (PRELSG_0914600): DNA mismatch repair protein MLH, putative [K08734]
  RPA3 (PRELSG_1238900): replication factor A protein 3, putative [K10740]
  ERCC4 (PRELSG_0009500): DNA repair endonuclease, putative [K10848; EC 3.1.-.-]
  PRELSG_0418600: ERCC1 nucleotide excision repair protein, putative [K10849]
  PMS1 (PRELSG_0214600): DNA mismatch repair protein PMS1, putative [K10858]
  RECQ1 (PRELSG_0716100): ATP-dependent DNA helicase Q1, putative [K10901; EC 5.6.2.4]
